LPS lipid A biosynthesis in Rhodoblastus sphagnicola

Class: Bacterial outer membrane biogenesis. Proteins placed by automatic annotation (unreviewed entries).

Member: glucosamine-1-phosphate N-acetyltransferase (EC 2.3.1.157); UDP-N-acetylglucosamine diphosphorylase (EC 2.7.7.23). Genes: glmU (CCR94_06150, A0A2S6NCQ2)
  alpha-D-glucosamine 1-phosphate + acetyl-CoA = N-acetyl-alpha-D-glucosamine 1-phosphate + CoA + H(+) [RHEA:13725]
  N-acetyl-alpha-D-glucosamine 1-phosphate + UTP + H(+) = UDP-N-acetyl-alpha-D-glucosamine + diphosphate [RHEA:13509]
Member: UDP-3-O-(3-hydroxymyristoyl)glucosamine N-acyltransferase (EC 2.3.1.191). Genes: lpxD (CCR94_10930, A0A2S6N8C2)
  a UDP-3-O-[(3R)-3-hydroxyacyl]-alpha-D-glucosamine + a (3R)-hydroxyacyl-[ACP] = a UDP-2-N,3-O-bis[(3R)-3-hydroxyacyl]-alpha-D-glucosamine + holo-[ACP] + H(+) [RHEA:53836]
